NAD Metabolism in Loktanella soesokkakensis CECT 8367
Subsystem of EMBL GEMs Loktanella soesokkakensis CECT 8367, a genome-scale metabolic model of Loktanella soesokkakensis CECT 8367. It holds 5 reactions and 5 genes.
The model file names no subsystems; reactions are grouped by the subsystem or pathway that their identifiers have in BiGG, VMH, KEGG or MetaCyc, so a group may be only a fragment of its pathway.

reaction | equation | compartment | EC | gene rule | PMID
NADS2: Nicotinate-mononucleotide adenylyltransferase | ATP + Deamino-NAD+ + L-Glutamine + H2O => AMP + L-Glutamate + H+ + NAD+ + Diphosphate | cytosol | 6.3.5.1 | CLV79_RS04500 [WP_085895783_1] | -
NMNHYD: Nicotinamide ribonucleotide phosphohydrolase | H2O + NMN => Phosphate + N Ribosylnicotinamide C11H15N2O5 | cytosol | 3.1.3.5 | sucC [WP_085896805_1] or soxB [WP_085897781_1] | -
PNP: Purine nucleoside phosphorylase | Phosphate + N Ribosylnicotinamide C11H15N2O5 <=> H+ + Nicotinamide + Alpha-D-Ribose 1-phosphate | cytosol | 2.4.2.1 | CLV79_RS12060 [WP_085896826_1] or deoD [WP_085896901_1] | -
NICRNS: Nicotinate D-ribonucleotide synthase (ATP) | ATP + Nicotinate D-ribonucleoside => ADP + H+ + Nicotinate D-ribonucleotide | cytosol | 2.7.1.173 | sucC [WP_085896805_1] or soxB [WP_085897781_1] | -
NT5C: 5'-nucleotidase | H2O + Nicotinate D-ribonucleotide => Phosphate + Nicotinate D-ribonucleoside | cytosol | 3.1.3.5 | soxB [WP_085897781_1] | -